Organism: Physcomitrium patens
Source: MapMan bin assignment (MapMan store resource 542)

Genes assigned to this bin (2):
- pp3c15_12580v3.1
- pp3c15_12700v3.1

MapMan bin: Chromatin organisation > DNA methylation > RNA-directed DNA methylation (RdDM) pathway > non-canonical RdDM pathway > protein factor (NERD)
Identifier: 12.5.1.15.1
Parent bin: Chromatin organisation > DNA methylation > RNA-directed DNA methylation (RdDM) pathway > non-canonical RdDM pathway
